# Neuroactive ligand signaling - Neurospora crassa
KEGG pathway ncr04082
Organism: Neurospora crassa (Eukaryotes > Fungi > Ascomycetes > Sordariomycetes)
Derived from the reference map by orthology, which does not show that the pathway is active here.
Class: Environmental Information Processing > Signaling molecules and interaction

Interactions and regulation (reference wiring, genes placed by orthology):
* Key: -> activation, -| inhibition, => induced expression, =| repressed expression, --- binding, -+- dissociation, ..> indirect effect, -/- lost interaction, ... state change.
* 4-Aminobutanoate is linked to NCU06231 [SLC32A] (relation type not given)
* Glycine is linked to NCU06231 [SLC32A] (relation type not given)

Genes:
* pkc (NCU06544): protein kinase C [K02677; EC 2.7.11.13]
* pkac-2 (NCU00682): protein kinase A catalytic subunit-2 [K04345; EC 2.7.11.11]
* pkac-1 (NCU06240): protein kinase A catalytic subunit-1 [K04345; EC 2.7.11.11]
* gna-3 (NCU05206): guanine nucleotide binding protein alpha-3 [K04630]
* gna-1 (NCU06493): guanine nucleotide-binding protein alpha-1 [K04630]
* gnb-1 (NCU00440): guanine nucleotide binding protein beta-1 [K04536]
* NCU06231: vacuolar amino acid transporter 1 [K15015]
